# NABP1
Organism: Homo sapiens
Evidence: text mining, prediction, high-throughput screens or automatic expansion of pathway diagrams; not curated as such by hand
Identifier: Q96AH0
Protein name: SOSS complex subunit B2

Text-mined or predicted regulation:
1. Transcription factors without a cited paper, each regulates transcription of NABP1: BATF, IKZF1, MAFG, NFE2, RUNX2, SMAD3, SPI1 [ARACNe-GTEx, ReMap, DoRothEA confidence C]; CDX2, CEBPB, DUX4, E2F7, FOSL1, FOSL2, FOXO1, GRHL2, GTF2B, IRF1, IRF4, JUNB, JUND, LYL1, MAFB, MAFF, MAFK, MEIS1, NR4A1, OTX2, PAX6, PBX3, RELA, RFX5, SMAD1, SMAD5, SPIB, STAT3, TBX21, TEAD1, TEAD4, USF1, YY1, ZBED1, ZNF318, ZNF750, ZNF83 [ReMap, DoRothEA confidence D]; CEBPA, FOS [PAZAR, ReMap, DoRothEA confidence B]; CTCF, E2F4, EGR1, ESR1, ETS1, FOXA1, GATA2, GATA3, HNF4A, MITF, SOX2, TAL1, TFAP2C, TP53 [PAZAR, DoRothEA confidence D]; JUN [JASPAR, ReMap, DoRothEA confidence C]; RUNX1 [ARACNe-GTEx, PAZAR, DoRothEA confidence D]; STAT1 [ARACNe-GTEx, PAZAR, ReMap, DoRothEA confidence B]; TAF1 [ENCODE-proximal]